Organism: Actinomadura rubteroloni. Proteins placed by automatic annotation (unreviewed entries).

Member: phosphoenolpyruvate guanylyltransferase (EC 2.7.7.105). Genes: cofC_1 (BTM25_32230, A0A2P4UHQ8)
  phosphoenolpyruvate + GTP + H(+) = enolpyruvoyl-2-diphospho-5'-guanosine + diphosphate [RHEA:30519]

Pathway: coenzyme F420 biosynthesis (cofactor biosynthesis) in Actinomadura rubteroloni.
